A KEGG organism pathway
Organism: Candidatus Ishikawaella capsulata (Prokaryotes > Bacteria > Enterobacteria > Ishikawella)
The steps and any description are KEGG's general ones. This genome's genes are matched to them by orthology.

[Reaction sequence 1 (genes listed for only part of it)]
1) Pyruvate => (R)-2-Methylmalate. Reaction R07399. No gene is listed for this step.
2) (R)-2-Methylmalate <=> 2-Methylmaleate. (R)-2-Methylmalate <=> 2-Methylmaleate + H2O (R03896, EC 4.2.1.35). Catalysed by 3-isopropylmalate/(R)-2-methylmalate dehydratase large subunit: leuC (ICMP_408); 3-isopropylmalate/(R)-2-methylmalate dehydratase small subunit: leuD (ICMP_409).
3) 2-Methylmaleate <=> D-erythro-3-Methylmalate. 2-Methylmaleate + H2O <=> D-erythro-3-Methylmalate (R03898, EC 4.2.1.35). Catalysed by 3-isopropylmalate/(R)-2-methylmalate dehydratase large subunit: leuC; 3-isopropylmalate/(R)-2-methylmalate dehydratase small subunit: leuD.
4) D-erythro-3-Methylmalate <=> 2-Oxobutanoate. 2-Oxobutanoate + CO2 + NADH + H+ <=> D-erythro-3-Methylmalate + NAD+ (R00994, EC 1.1.1.85). Catalysed by 3-isopropylmalate dehydrogenase: leuB (ICMP_407).

[Further reactions]
Pyruvate => (S)-2-Acetolactate. (S)-2-Acetolactate + CO2 <=> 2 Pyruvate (R00226, EC 2.2.1.6). Catalysed by acetolactate synthase I/II/III large subunit: ilvI (ICMP_405); acetolactate synthase I/III small subunit: ilvH (ICMP_404).
Itaconate <=> Itaconyl-CoA. ATP + Itaconate + CoA <=> ADP + Orthophosphate + Itaconyl-CoA (R02404, EC 6.2.1.5). Catalysed by succinyl-CoA synthetase alpha subunit: sucD (ICMP_482); succinyl-CoA synthetase beta subunit: sucC (ICMP_483).

This pathway is C5-Branched dibasic acid metabolism - Candidatus Ishikawaella capsulata.
KEGG pathway icp00660
Class: Metabolism > Carbohydrate metabolism
